Oxidative phosphorylation - Formica exsecta (narrow-headed ant)
KEGG pathway fex00190
Organism: Formica exsecta (narrow-headed ant) (Eukaryotes > Animals > Insects > Hymenoptera)
Derived from the reference map by orthology, which does not show that the pathway is active here.
Class: Metabolism > Energy metabolism

Reactions
* Succinate + Quinone => Fumarate + Hydroquinone. Quinone + Succinate <=> Hydroquinone + Fumarate (R02164, EC 1.3.5.1). Catalysed by succinate dehydrogenase (ubiquinone) flavoprotein subunit: 115240157, SdhA (115240164); succinate dehydrogenase (ubiquinone) iron-sulfur subunit: 115240191, SdhB (115240254), 115244617; succinate dehydrogenase (ubiquinone) cytochrome b560 subunit: 115238428; succinate dehydrogenase (ubiquinone) membrane anchor subunit: SdhD (115243666).
* Ubiquinone + NADH + H+ => Ubiquinol + NAD+. Ubiquinone + NADH + H+ + 4 H+ <=> Ubiquinol + NAD+ + 4 H+ (R11945, EC 7.1.1.2). Catalysed by NADH-ubiquinone oxidoreductase chain 4: 115244948; NADH dehydrogenase (ubiquinone) Fe-S protein 1: ND-75 (115235656); NADH dehydrogenase (ubiquinone) Fe-S protein 2: ND-49 (115244343); NADH dehydrogenase (ubiquinone) Fe-S protein 3: ND-30 (115243680); NADH dehydrogenase (ubiquinone) Fe-S protein 7: 115232880; NADH dehydrogenase (ubiquinone) Fe-S protein 8: ND-23 (115237368); NADH dehydrogenase (ubiquinone) flavoprotein 1: ND-51 (115245136); NADH dehydrogenase (ubiquinone) flavoprotein 2: ND-24 (115240841).
* Ubiquinone + Succinate <=> Ubiquinol + Fumarate (R13223, EC 1.3.5.1). Catalysed by succinate dehydrogenase (ubiquinone) flavoprotein subunit: 115240157, SdhA; succinate dehydrogenase (ubiquinone) iron-sulfur subunit: 115240191, SdhB, 115244617.

Other genes on the map
* ND-18 (115236142): NADH dehydrogenase [ubiquinone] iron-sulfur protein 4, mitochondrial [K03937]
* ND-15 (115243364): NADH dehydrogenase [ubiquinone] iron-sulfur protein 5 [K03938]
* 115234869: NADH dehydrogenase [ubiquinone] iron-sulfur protein 6, mitochondrial-like [K03939]
* 115234927: NADH dehydrogenase [ubiquinone] iron-sulfur protein 6, mitochondrial-like [K03939]
* 115234929: NADH dehydrogenase [ubiquinone] iron-sulfur protein 6, mitochondrial-like [K03939]
* ND-B8 (115242951): NADH dehydrogenase [ubiquinone] 1 alpha subcomplex subunit 2 [K03946]
* ND-MLRQ (115245124): cytochrome c oxidase subunit NDUFA4 [K03948]
* ND-13B (115243641): NADH dehydrogenase [ubiquinone] 1 alpha subcomplex subunit 5 [K03949]
* ND-B14 (115238472): NADH dehydrogenase [ubiquinone] 1 alpha subcomplex subunit 6 [K03950]
* 115245597: NADH dehydrogenase [ubiquinone] 1 alpha subcomplex subunit 7-like [K03951]
* ND-19 (115242082): NADH dehydrogenase [ubiquinone] 1 alpha subcomplex subunit 8 [K03952]
* ND-39 (115238347): NADH dehydrogenase [ubiquinone] 1 alpha subcomplex subunit 9, mitochondrial [K03953]
* ND-42 (115233744): NADH dehydrogenase [ubiquinone] 1 alpha subcomplex subunit 10, mitochondrial [K03954]
* ND-ACP (115234453): acyl carrier protein, mitochondrial [K03955]
* ND-B14.7 (115233439): uncharacterized protein LOC115233439 [K03956]
* ND-B17.2 (115235558): probable NADH dehydrogenase [ubiquinone] 1 alpha subcomplex subunit 12 [K11352]
* ND-B16.6 (115244653): NADH dehydrogenase [ubiquinone] 1 alpha subcomplex subunit 13 [K11353]
* ND-MNLL (115235226): NADH dehydrogenase [ubiquinone] 1 beta subcomplex subunit 1 [K03957]
* Ndufb2 (115235577): NADH dehydrogenase [ubiquinone] 1 beta subcomplex subunit 2, mitochondrial-like [K03958]
* ND-B12 (115241303): NADH dehydrogenase [ubiquinone] 1 beta subcomplex subunit 3 [K03959]
* ND-B15 (115238681): uncharacterized protein LOC115238681 [K03960]
* ND-SGDH (115239902): NADH dehydrogenase [ubiquinone] 1 beta subcomplex subunit 5, mitochondrial [K03961]
* ND-B17 (115245719): NADH dehydrogenase [ubiquinone] 1 beta subcomplex subunit 6 [K03962]
* ND-B18 (115245336): NADH dehydrogenase [ubiquinone] 1 beta subcomplex subunit 7 [K03963]
* ND-ASHI (115242184): NADH dehydrogenase [ubiquinone] 1 beta subcomplex subunit 8, mitochondrial [K03964]
* ND-B22 (115235112): NADH dehydrogenase [ubiquinone] 1 beta subcomplex subunit 9 isoform X1 [K03965]
* ND-PDSW (115240876): NADH dehydrogenase [ubiquinone] 1 beta subcomplex subunit 10 [K03966]
* NP15.6 (115241191): NADH dehydrogenase [ubiquinone] 1 beta subcomplex subunit 11, mitochondrial [K11351]
* ND-B14.5B (115244535): uncharacterized protein LOC115244535 [K03968]
* RFeSP (115233007): cytochrome b-c1 complex subunit Rieske, mitochondrial isoform X1 [K00411; EC 7.1.1.8]
* 115236643: uncharacterized protein LOC115236643 [K00411; EC 7.1.1.8]
* 115238090: cytochrome b-c1 complex subunit Rieske, mitochondrial-like [K00411; EC 7.1.1.8]
* 115243852: uncharacterized protein LOC115243852 [K00412]
* Cyt-c1 (115240813): cytochrome c1, heme protein, mitochondrial [K00413]
* 115243710: cytochrome c1-2, heme protein, mitochondrial-like [K00413]
* 115243844: uncharacterized protein LOC115243844 [K00413]
* UQCR-C2 (115240886): cytochrome b-c1 complex subunit 2, mitochondrial [K00415]
* UQCR-11 (115234865): cytochrome b-c1 complex subunit 6, mitochondrial [K00416]
* 115245205: cytochrome b-c1 complex subunit 7-like [K00417]
* 115236783: cytochrome b-c1 complex subunit 8-like [K00418]
* UQCR-Q (115241407): cytochrome b-c1 complex subunit 8-like [K00418]
* ox (115241040): cytochrome b-c1 complex subunit 9 [K00419]
* UQCR-6.4 (115245182): cytochrome b-c1 complex subunit 10-like [K00420]
* Cox10 (115241259): protoheme IX farnesyltransferase, mitochondrial isoform X1 [K02257; EC 2.5.1.141]
* 115239423: uncharacterized protein LOC115239423 [K02275; EC 7.1.1.9]
* 115237723: cytochrome c oxidase subunit 4 isoform 1, mitochondrial-like [K02263]
* COX5A (115243531): cytochrome c oxidase subunit 5A, mitochondrial [K02264]
* 115244339: cytochrome c oxidase subunit 5B, mitochondrial-like [K02265]
* 115235281: cytochrome c oxidase subunit 6A2, mitochondrial-like [K02266]
* 115235041: cytochrome c oxidase subunit 6b-3-like isoform X1 [K02267]
* Cox6c (115239261): cytochrome c oxidase subunit 6C [K02268]
* Cox11 (115234620): cytochrome c oxidase assembly protein COX11, mitochondrial isoform X1 [K02258]
* 115238374: cytochrome c oxidase assembly protein COX15 homolog isoform X1 [K02259; EC 1.17.99.9]
* Cox17 (115240011): cytochrome c oxidase copper chaperone [K02260]
* 115237607: cytochrome c-like [K08738]
* CytC (115243016): cytochrome c-2 [K08738]
* blw (115240617): ATP synthase subunit alpha, mitochondrial [K02132]
* ATPsynbeta (115243237): ATP synthase subunit beta, mitochondrial [K02133; EC 7.1.2.2]
* ATPsyngamma (115243356): ATP synthase subunit gamma, mitochondrial isoform X1 [K02136]
* ATPsyndelta (115242985): ATP synthase subunit delta, mitochondrial [K02134]
* 115243044: protein stunted-like isoform X1 [K02135]
* ATPsynO (115235019): ATP synthase subunit O, mitochondrial [K02137]
* ATPsynB (115233359): ATP synthase subunit b, mitochondrial [K02127]
* ATPsynC (115233496): ATP synthase lipid-binding protein, mitochondrial [K02128]
* 115240929: ATP synthase subunit d, mitochondrial-like [K02138]
* ATPsynE (115239531): ATP synthase subunit e, mitochondrial [K02129]
* ATPsynF (115239711): putative ATP synthase subunit f, mitochondrial [K02130]
* ATPsynG (115237472): ATP synthase subunit g, mitochondrial [K02140]
* 115239683: ATP synthase-coupling factor 6, mitochondrial-like [K02131]
* 115237789: V-type proton ATPase catalytic subunit A [K02145; EC 7.1.2.2]
* Vha55 (115240178): V-type proton ATPase subunit B [K02147]
* Vha44 (115242836): V-type proton ATPase subunit C isoform X1 [K02148]
* 115236343: V-type proton ATPase subunit D-like [K02149]
* Vha36-1 (115243203): V-type proton ATPase subunit D [K02149]
* Vha26 (115243794): V-type proton ATPase subunit E [K02150]
* Vha14-1 (115234220): V-type proton ATPase subunit F [K02151]
* Vha13 (115238255): V-type proton ATPase subunit G [K02152]
* VhaSFD (115232939): V-type proton ATPase subunit H isoform X1 [K02144]
* Vha100-2 (115240014): V-type proton ATPase 116 kDa subunit a isoform X1 [K02154]
* Vha100-1 (115242850): V-type proton ATPase 116 kDa subunit a isoform X1 [K02154]
* Vha16 (115235789): V-type proton ATPase 16 kDa proteolipid subunit [K02155]
* VhaPPA1-1 (115244452): V-type proton ATPase 21 kDa proteolipid subunit [K03661]
* VhaAC39-1 (115246154): V-type proton ATPase subunit d [K02146]
* 115239054: V-type proton ATPase subunit e 2-like [K02153]
* Nurf-38 (115241017): inorganic pyrophosphatase isoform X1 [K11726; EC 3.6.1.1]

Modules complete in this genome
* NADH dehydrogenase (ubiquinone) Fe-S protein/flavoprotein complex, mitochondria (M00143)
* Succinate dehydrogenase (ubiquinone) (M00148)
* Cytochrome bc1 complex respiratory unit (M00151)
